Purine and Pyrimidine Biosynthesis in Brevundimonas viscosa CGMCC 1 10683
Subsystem of EMBL GEMs Brevundimonas viscosa CGMCC 1 10683, a genome-scale metabolic model of Brevundimonas viscosa CGMCC 1 10683. It holds 23 reactions and 22 genes.
The model file names no subsystems; reactions are grouped by the subsystem or pathway that their identifiers have in BiGG, VMH, KEGG or MetaCyc, so a group may be only a fragment of its pathway.

reaction | equation | compartment | EC | gene rule | PMID
ADSS: Adenylosuccinate synthase | L-Aspartate + GTP + IMP => N6-(1,2-Dicarboxyethyl)-AMP + GDP + 2 H+ + Phosphate | cytosol | 6.3.4.4 | WP_092311012.1 | -
ADSL1r: Adenylsuccinate lyase | N6-(1,2-Dicarboxyethyl)-AMP <=> AMP + Fumarate | cytosol | 4.3.2.2 | WP_092310902.1 | -
ADSL2r: Adenylosuccinate lyase | (S)-2-[5-Amino-1-(5-phospho-D-ribosyl)imidazole-4-carboxamido]succinate <=> 5-Amino-1-(5-Phospho-D-ribosyl)imidazole-4-carboxamide + Fumarate | cytosol | 4.3.2.2 | WP_092310902.1 | -
AICART: Phosphoribosylaminoimidazolecarboxamide formyltransferase | 10-Formyltetrahydrofolate + 5-Amino-1-(5-Phospho-D-ribosyl)imidazole-4-carboxamide <=> 5-Formamido-1-(5-phospho-D-ribosyl)imidazole-4-carboxamide + 5,6,7,8-Tetrahydrofolate | cytosol | 2.1.2.3 | WP_092306797.1 | -
IMPC: IMP cyclohydrolase | H2O + IMP <=> 5-Formamido-1-(5-phospho-D-ribosyl)imidazole-4-carboxamide | cytosol | 3.5.4.10 | WP_092306797.1 | -
GARFT: Phosphoribosylglycinamide formyltransferase | 10-Formyltetrahydrofolate + N1-(5-Phospho-D-ribosyl)glycinamide <=> N2-Formyl-N1-(5-phospho-D-ribosyl)glycinamide + H+ + 5,6,7,8-Tetrahydrofolate | cytosol | 2.1.2.2 | WP_092307918.1 | -
PRFGS: Phosphoribosylformylglycinamidine synthase | ATP + N2-Formyl-N1-(5-phospho-D-ribosyl)glycinamide + L-Glutamine + H2O => ADP + 2-(Formamido)-N1-(5-phospho-D-ribosyl)acetamidine + L-Glutamate + H+ + Phosphate | cytosol | 6.3.5.3 | WP_092310945.1 | -
PRAIS: Phosphoribosylaminoimidazole synthase | ATP + 2-(Formamido)-N1-(5-phospho-D-ribosyl)acetamidine => ADP + 5-amino-1-(5-phospho-D-ribosyl)imidazole + 2 H+ + Phosphate | cytosol | 6.3.3.1 | WP_092307925.1 | -
AIRC2: Phosphoribosylaminoimidazole carboxylase | 5-amino-1-(5-phospho-D-ribosyl)imidazole + ATP + Bicarbonate => 5-phosphoribosyl-5-carboxyaminoimidazole + ADP + H+ + Phosphate | cytosol | 6.3.4.18 | WP_092311753.1 | -
AIRC3: Phosphoribosylaminoimidazole carboxylase (mutase rxn) | 5-amino-1-(5-phospho-D-ribosyl)imidazole-4-carboxylate <=> 5-phosphoribosyl-5-carboxyaminoimidazole | cytosol | 5.4.99.18 | WP_092311756.1 | -
ASPCT: Aspartate carbamoyltransferase | L-Aspartate + Carbamoyl phosphate => N-Carbamoyl-L-aspartate + H+ + Phosphate | cytosol | 2.1.3.2 | WP_092308067.1 | -
DHORTS: Dihydroorotase | (S)-Dihydroorotate + H2O <=> N-Carbamoyl-L-aspartate + H+ | cytosol | 3.5.2.3 | WP_092308065.1 or WP_092308726.1 | -
CTPS2: CTP synthase (glutamine) | ATP + L-Glutamine + H2O + UTP => ADP + CTP + L-Glutamate + 2 H+ + Phosphate | cytosol | 6.3.4.2 | WP_092310593.1 | -
DHORD5: Dihydroorotic acid (menaquinone-8) | (S)-Dihydroorotate + Menaquinone 8 => Menaquinol 8 + Orotate | cytosol | - | - | -
ORPT: Orotate phosphoribosyltransferase | Orotidine 5'-phosphate + Diphosphate <=> Orotate + 5-Phospho-alpha-D-ribose 1-diphosphate | cytosol | 2.4.2.10 | WP_092308564.1 | -
GLUPRT: Glutamine phosphoribosyldiphosphate amidotransferase | L-Glutamine + H2O + 5-Phospho-alpha-D-ribose 1-diphosphate => L-Glutamate + Diphosphate + 5-Phospho-beta-D-ribosylamine | cytosol | 2.4.2.14 | WP_092308016.1 | -
PRAGSr: Phosphoribosylglycinamide synthase | ATP + Glycine + 5-Phospho-beta-D-ribosylamine <=> ADP + N1-(5-Phospho-D-ribosyl)glycinamide + H+ + Phosphate | cytosol | 6.3.4.13 | WP_092307925.1 or WP_092312328.1 | -
GART: GAR transformylase-T | ATP + Formate + N1-(5-Phospho-D-ribosyl)glycinamide => ADP + N2-Formyl-N1-(5-phospho-D-ribosyl)glycinamide + H+ + Phosphate | cytosol | 2.1.2.- | WP_092310979.1 | -
IMPD: IMP dehydrogenase | H2O + IMP + NAD+ => H+ + NADH + Xanthosine 5'-phosphate | cytosol | 1.1.1.205 | WP_092307937.1 or WP_092310781.1 | -
GMPS: GMP synthase | ATP + Ammonium + Xanthosine 5'-phosphate => AMP + GMP + 2 H+ + Diphosphate | cytosol | 6.3.5.2 | WP_092308964.1 | -
GMPS2: GMP synthase | ATP + L-Glutamine + H2O + Xanthosine 5'-phosphate => AMP + L-Glutamate + GMP + 2 H+ + Diphosphate | cytosol | 6.3.5.2 | WP_092307943.1 or WP_092308964.1 | -
OMPDC: Orotidine-5'-phosphate decarboxylase | H+ + Orotidine 5'-phosphate => CO2 + UMP | cytosol | 4.1.1.23 | WP_092306676.1 | -
PRASCSi: Phosphoribosylaminoimidazolesuccinocarboxamide synthase | 5-amino-1-(5-phospho-D-ribosyl)imidazole-4-carboxylate + L-Aspartate + ATP => (S)-2-[5-Amino-1-(5-phospho-D-ribosyl)imidazole-4-carboxamido]succinate + ADP + H+ + Phosphate | cytosol | 6.3.2.6 | WP_092310915.1 | -

Genes: WP_092310902.1, WP_092311012.1, WP_092306797.1, WP_092311753.1, WP_092311756.1, WP_092308067.1, WP_092310593.1, WP_092308065.1, WP_092308726.1, WP_092307918.1, WP_092310979.1, WP_092308016.1, WP_092308964.1, WP_092307943.1, WP_092307937.1, WP_092310781.1, WP_092306676.1, WP_092308564.1, WP_092307925.1, WP_092312328.1, WP_092310915.1, WP_092310945.1